Organism: Carica papaya
Source: MapMan bin assignment (PLAZA 5.0)

Genes assigned to this bin (1):
- Cpa.g.sc3.430

MapMan bin: RNA biosynthesis > RNA polymerase II-dependent transcription > transcription initiation > SNAP snRNA transcription factor complex > component SNAPC4
Identifier: 15.3.3.7.3
Parent bin: RNA biosynthesis > RNA polymerase II-dependent transcription > transcription initiation > SNAP snRNA transcription factor complex
